Gluconeogenesis in Thyridium curvatum

Class: Carbohydrate biosynthesis. Proteins placed by automatic annotation (unreviewed entries).

Member: triose-phosphate isomerase (EC 5.3.1.1). Genes: E0L32_007256 (A0A507B4Y8)
  D-glyceraldehyde 3-phosphate = dihydroxyacetone phosphate [RHEA:18585]
Member: phosphoenolpyruvate carboxykinase (ATP) (EC 4.1.1.49). Genes: E0L32_004446 (A0A507B8J8)
  oxaloacetate + ATP = phosphoenolpyruvate + ADP + CO2 [RHEA:18617]
Member: pyruvate carboxylase (EC 6.4.1.1). Genes: E0L32_004290 (A0A507B034)
  hydrogencarbonate + pyruvate + ATP = oxaloacetate + ADP + phosphate + H(+) [RHEA:20844]
